UDP-alpha-D-glucuronate biosynthesis in Johnsonella ignava ATCC 51276

Class: Nucleotide-sugar biosynthesis. Proteins placed by automatic annotation (unreviewed entries).

Sub-pathway: UDP-alpha-D-glucuronate from UDP-alpha-D-glucose
Step 1 of 1: UDP-glucose 6-dehydrogenase (EC 1.1.1.22). Genes: HMPREF9333_00444 (G5GFV5)
  UDP-alpha-D-glucose + 2 NAD(+) + H2O = UDP-alpha-D-glucuronate + 2 NADH + 3 H(+) [RHEA:23596]
